Organism: Tritonibacter horizontis. Proteins placed by automatic annotation (unreviewed entries).

Sub-pathway: L-kynurenine from L-tryptophan
Step 1 of 2: tryptophan 2,3-dioxygenase (EC 1.13.11.11). Genes: kynA (TRIHO_11090, A0A132C0C2)
  L-tryptophan + O2 = N-formyl-L-kynurenine [RHEA:24536]

Pathway: L-tryptophan degradation via kynurenine pathway (amino-acid degradation) in Tritonibacter horizontis.
